A KEGG organism pathway
Organism: Cohnella sp. LGH (Prokaryotes > Bacteria > Bacilli > Cohnella)
The steps and any description are KEGG's general ones. This genome's genes are matched to them by orthology.
Only part of this genome's gene assignments is listed here.

Reactions:
  Glutathione => Glutathione disulfide. Hydrogen peroxide + 2 Glutathione <=> Glutathione disulfide + 2 H2O (R00274, EC 1.11.1.9). Catalysed by glutathione peroxidase: J4772_10410, J4772_23275.
  NADP+ => NADPH. Isocitrate + NADP+ <=> 2-Oxoglutarate + CO2 + NADPH + H+ (R00267, EC 1.1.1.42). Catalysed by isocitrate dehydrogenase: icd (J4772_19645).
  NADP+ => NADPH. 6-Phospho-D-gluconate + NADP+ <=> D-Ribulose 5-phosphate + CO2 + NADPH + H+ (R01528, EC 1.1.1.44). Catalysed by 6-phosphogluconate dehydrogenase: gndA (J4772_14635), gndA (J4772_17335).
  Putrescine => Spermidine. S-Adenosylmethioninamine + Putrescine <=> 5'-Methylthioadenosine + Spermidine (R01920, EC 2.5.1.16). Catalysed by spermidine synthase: speE (J4772_02965), speE (J4772_30555).
  Cadaverine => Aminopropylcadaverine. S-Adenosylmethioninamine + Cadaverine <=> 5'-Methylthioadenosine + Aminopropylcadaverine (R08359, EC 2.5.1.16). Catalysed by spermidine synthase: speE.

This pathway is Glutathione metabolism - Cohnella sp. LGH.
KEGG pathway cohl00480
Class: Metabolism > Metabolism of other amino acids
